Gluconeogenesis in Glutamicibacter arilaitensis Re117

Genome GCF_000197735.1 (Actinomycetota); 2 of 6 orthologous groups present.

- PckG, Phosphoenolpyruvate carboxykinase, GTP-dependent (COG1274; EC 4.1.1.32): AARI_RS02930 (WP_013347881.1, 610 aa)
  oxaloacetate + GTP = phosphoenolpyruvate + GDP + CO2
- SuhB, Archaeal fructose-1,6-bisphosphatase (COG0483; EC 3.1.3.11): AARI_RS03435 (WP_013347963.1, 286 aa), AARI_RS04915 (WP_013348232.1, 266 aa), AARI_RS06750 (WP_013348582.1, 268 aa)
  beta-D-fructose 1,6-bisphosphate + H2O = beta-D-fructose 6-phosphate + phosphate
Not found in this genome: PpsA (COG0574), PckA (COG1866), Fbp (COG0158), FbpC (COG3855)
